LOC106329512 targets
Brassica oleracea, PlantRegMap

Product: transcription factor TGA2-like
Method: promoter motif matches that lie in conserved elements or pass the FunTFBS conservation filter

Targets with a functional binding site (FunTFBS) (77):
LOC106292793, LOC106293016, LOC106293227, LOC106293801, LOC106293822, LOC106294140, LOC106294887, LOC106296116, LOC106296628, LOC106298291, LOC106298322, LOC106298370, LOC106298378, LOC106298799, LOC106298856, LOC106298966, LOC106300716, LOC106303733, LOC106304133, LOC106304371, LOC106304697, LOC106304788, LOC106305961, LOC106306700, LOC106306827,
LOC106306987, LOC106307081, LOC106308348, LOC106309531, LOC106312146, LOC106312169, LOC106312349, LOC106313219, LOC106313220, LOC106315527, LOC106315670, LOC106315683, LOC106315711, LOC106316805, LOC106317388, LOC106318390, LOC106319118, LOC106319223, LOC106319487, LOC106319488, LOC106320303, LOC106320563, LOC106322542, LOC106322655, LOC106322682,
LOC106323073, LOC106323467, LOC106324819, LOC106324961, LOC106325068, LOC106327132, LOC106327294, LOC106327367, LOC106327450, LOC106327680, LOC106327977, LOC106328872, LOC106330272, LOC106332688, LOC106335116, LOC106335210, LOC106335397, LOC106336418, LOC106336551, LOC106337174, LOC106337346, LOC106339677, LOC106340072, LOC106340935, LOC106340996,
LOC106342229, LOC106344676

Targets with a motif in a conserved element (354):
LOC106292645, LOC106292767, LOC106292832, LOC106293047, LOC106293235, LOC106293362, LOC106293439, LOC106293454, LOC106293462, LOC106294050, LOC106294117, LOC106294307, LOC106294640, LOC106294742, LOC106294801, LOC106295037, LOC106295053, LOC106295215, LOC106295376, LOC106295493, LOC106295647, LOC106295692, LOC106295875, LOC106295944, LOC106296178,
LOC106296411, LOC106296508, LOC106296510, LOC106296596, LOC106296636, LOC106296639, LOC106296662, LOC106296961, LOC106296969, LOC106297656, LOC106297752, LOC106297869, LOC106298034, LOC106298360, LOC106298579, LOC106298597, LOC106299160, LOC106299702, LOC106299951, LOC106300384, LOC106300516, LOC106300831, LOC106301063, LOC106301231, LOC106301382,
LOC106301513, LOC106301613, LOC106301807, LOC106301927, LOC106302016, LOC106302063, LOC106302110, LOC106302223, LOC106302265, LOC106302290, LOC106302748, LOC106303037, LOC106303650, LOC106303707, LOC106303907, LOC106304085, LOC106304190, LOC106304563, LOC106304815, LOC106304855, LOC106304970, LOC106305194, LOC106305415, LOC106305478, LOC106305730,
LOC106305856, LOC106305956, LOC106305958, LOC106306024, LOC106306036, LOC106306257, LOC106306299, LOC106306300, LOC106306508, LOC106306603, LOC106306697, LOC106306926, LOC106307056, LOC106307176, LOC106307189, LOC106307246, LOC106307325, LOC106307871, LOC106307948, LOC106307957, LOC106308015, LOC106308369, LOC106308416, LOC106308418, LOC106308996,
LOC106309236, LOC106309267, LOC106309353, LOC106309452, LOC106309635, LOC106309680, LOC106309702, LOC106309846, LOC106309924, LOC106310048, LOC106310169, LOC106310233, LOC106310316, LOC106310521, LOC106310721, LOC106310856, LOC106310868, LOC106310904, LOC106310949, LOC106311113, LOC106311146, LOC106311234, LOC106311238, LOC106311275, LOC106311382,
LOC106311440, LOC106311480, LOC106311519, LOC106311597, LOC106311704, LOC106311764, LOC106312011, LOC106312055, LOC106312160, LOC106312186, LOC106312207, LOC106312217, LOC106312252, LOC106312539, LOC106312553, LOC106312590, LOC106312612, LOC106312628, LOC106312638, LOC106312669, LOC106312743, LOC106312811, LOC106313133, LOC106313140, LOC106313162,
LOC106313164, LOC106313390, LOC106313418, LOC106313788, LOC106313835, LOC106313844, LOC106313879, LOC106313906, LOC106313937, LOC106313951, LOC106315033, LOC106315043, LOC106315123, LOC106315429, LOC106315442, LOC106315461, LOC106315608, LOC106315663, LOC106315798, LOC106315848, LOC106316046, LOC106316135, LOC106316163, LOC106316387, LOC106316478,
LOC106316657, LOC106316763, LOC106316790, LOC106316798, LOC106316810, LOC106316880, LOC106317189, LOC106317359, LOC106317408, LOC106317623, LOC106317673, LOC106317743, LOC106317798, LOC106317805, LOC106317944, LOC106318013, LOC106318016, LOC106318276, LOC106318596, LOC106318799, LOC106318851, LOC106318928, LOC106318963, LOC106319005, LOC106319275,
LOC106319292, LOC106319298, LOC106319313, LOC106319315, LOC106319346, LOC106319444, LOC106319513, LOC106319573, LOC106319650, LOC106319757, LOC106319784, LOC106320125, LOC106320407, LOC106320659, LOC106320971, LOC106320972, LOC106321224, LOC106321836, LOC106322162, LOC106322406, LOC106322660, LOC106322796, LOC106322863, LOC106323068, LOC106323122,
LOC106323136, LOC106323529, LOC106323910, LOC106324658, LOC106324766, LOC106324781, LOC106324830, LOC106324869, LOC106324953, LOC106324959, LOC106325088, LOC106325258, LOC106325541, LOC106325708, LOC106325740, LOC106325872, LOC106326378, LOC106326970, LOC106327077, LOC106327602, LOC106327687, LOC106327705, LOC106327786, LOC106327902, LOC106327948,
LOC106328075, LOC106328171, LOC106328391, LOC106328573, LOC106328809, LOC106329088, LOC106329377, LOC106329448, LOC106329452, LOC106329687, LOC106330146, LOC106330452, LOC106330535, LOC106330613, LOC106330652, LOC106330900, LOC106330943, LOC106331370, LOC106331620, LOC106331699, LOC106331865, LOC106332173, LOC106332185, LOC106332267, LOC106332362,
LOC106332640, LOC106332669, LOC106332712, LOC106332882, LOC106332912, LOC106332916, LOC106332949, LOC106332953, LOC106332966, LOC106333261, LOC106333344, LOC106333583, LOC106333905, LOC106334238, LOC106334351, LOC106334597, LOC106334619, LOC106334639, LOC106334987, LOC106335483, LOC106335565, LOC106335806, LOC106335857, LOC106335886, LOC106336053,
LOC106336269, LOC106336302, LOC106336849, LOC106337141, LOC106337464, LOC106337473, LOC106337806, LOC106337958, LOC106337977, LOC106338180, LOC106338465, LOC106339024, LOC106339307, LOC106339870, LOC106340568, LOC106340629, LOC106341096, LOC106341319, LOC106341351, LOC106341354, LOC106341380, LOC106341710, LOC106341896, LOC106341899, LOC106341928,
LOC106341929, LOC106341947, LOC106342158, LOC106342199, LOC106342207, LOC106342297, LOC106342477, LOC106342605, LOC106342808, LOC106342950, LOC106343055, LOC106343400, LOC106343401, LOC106343424, LOC106343520, LOC106343583, LOC106343584, LOC106343799, LOC106343830, LOC106344024, LOC106344025, LOC106344147, LOC106344429, LOC106345027, TRNAA-CGC,
TRNAF-GAA, TRNAL-AAG, TRNAQ-CUG, TRNAS-GCU
